Organism: Micromonas pusilla CCMP1545
Source: MpusillaCyc enzyme list, placed on PMN pathways by enzyme name (computationally predicted pathway/genome database)

Reactions in order:
1. D-glucopyranose + ATP => D-glucopyranose 6-phosphate + ADP + H+ (EC 2.7.1.1, 2.7.1.2)
   enzyme: hexokinase, encoded by MICPUC2.PG.C_SCAFFOLD_5000284, MICPUC2.EUGENE.0000020620
   enzyme: glucokinase, encoded by MICPUC2.GENEWISE1.C_30961
2. α-D-glucose 6-phosphate <=> β-D-fructofuranose 6-phosphate (EC 5.3.1.9)
   enzyme: glucose-6-phosphate isomerase, encoded by GENEWISE1.C_10_T20313
3. L-glutamine + β-D-fructofuranose 6-phosphate <=> L-glutamate + D-glucosamine 6-phosphate (EC 2.6.1.16)
   no enzyme is linked to this step in the database
4. D-glucosamine 6-phosphate + acetyl-CoA => N-acetyl-D-glucosamine 6-phosphate + H+ + coenzyme A (EC 2.3.1.4)
   enzyme: glucosamine-6-phosphate acetyltransferase, encoded by GM1.4877_G
5. N-acetyl-D-glucosamine 6-phosphate => N-acetyl-α-D-glucosamine 1-phosphate (EC 5.4.2.3)
   enzyme: phosphoacetylglucosamine mutase, encoded by MICPUC2.EUGENE.0000140179
6. UTP + N-acetyl-α-D-glucosamine 1-phosphate + H+ => UDP-N-acetyl-α-D-glucosamine + diphosphate (EC 2.7.7.23)
   enzyme: N-acetylglucosamine-1-phosphate uridyltransferase, encoded by MICPUC2.PG.C_100296

Genes (7): MICPUC2.PG.C_SCAFFOLD_5000284, MICPUC2.EUGENE.0000020620, MICPUC2.GENEWISE1.C_30961, GENEWISE1.C_10_T20313, GM1.4877_G, MICPUC2.EUGENE.0000140179, MICPUC2.PG.C_100296

The pathway described above is: UDP-N-acetyl-D-glucosamine biosynthesis II

Identifier: UDPNACETYLGALSYN-PWY
Synonyms: UDP-N-acetylgalactosamine biosynthesis; hexosamine biosynthetic pathway
Pathway class: UDP-N-acetyl-D-glucosamine Biosynthesis
Evidence in the reference record: computational

Summary (from the reference record of this pathway):
General Information: UDP-N-acetyl-α-D-glucosamine (UDP-GlcNAc) plays an important role in protein and lipid glycosylation in eukaryotes. The glycans on cell surface glycoproteins are instrumental for cell-cell or cell-matrix interactions, although their exact function is poorly understood [PMID 8278542]. Asn (N)-linked glycans (N-glycans) are components of most membrane-associated and secreted proteins in eukaryotic cells. N-glycans are assembled by the initial step of the transfer of a synthesized dolichol-linked oligosaccharide precursor en bloc to a nascent polypeptide chain in the endoplasmic reticulum (see dolichyl-diphosphooligosaccharide biosynthesis) [PMID 17138701]. UDP-GlcNAc also involves the generation of glycosylphosphatidylinositol linkers for anchoring a variety of cell surface molecules to the plasma membrane. Glycosylphosphatidylinositol assembly initiates with the transfer of GlcNAc from UDP-GlcNAc to an L-1-phosphatidyl-inositol (see reaction an L-1-phosphatidyl-inositol + UDP-N-acetyl-α-D-glucosamine = a 6-(N-acetyl-α-D-glucosaminyl)-1-phosphatidyl-1D-myo-inositol + UDP + H+) [PMID 15772281], which is catalyzed by O-linked N-acetylglucosamine transferases (OGTs). OGT activity is required during gametogenesis and embryogenesis [PMID 12136030]. Generation of UDP-GlcNAc is possible by both de novo synthesis (this pathway) and salvage pathways, and the respective enzymes have been identified. In Arabidopsis, enzymes have been predicted to catalyze all the steps of this pathway, but their catalytic activities remain to be ascertained.
